Glyoxylate cycle in Streptomyces griseofuscus

Class: Carbohydrate metabolism. Proteins placed by automatic annotation (unreviewed entries).

Sub-pathway: (S)-malate from isocitrate
Step 2 of 2: malate synthase (EC 2.3.3.9). Genes: CQW44_33570 (A0A3R8RW26), CQW44_33080 (A0A426RY02)
  glyoxylate + acetyl-CoA + H2O = (S)-malate + CoA + H(+) [RHEA:18181]
